Organism: Chitinophaga silvisoli. Proteins placed by automatic annotation (unreviewed entries).

Sub-pathway: IMP from 5-formamido-1-(5-phospho-D-ribosyl)imidazole-4-carboxamide
Step 1 of 1: IMP cyclohydrolase (EC 3.5.4.10); phosphoribosylaminoimidazolecarboxamide formyltransferase (EC 2.1.2.3). Genes: purH (DXN04_10140, A0A3E1P6Y4)
  IMP + H2O = 5-formamido-1-(5-phospho-D-ribosyl)imidazole-4-carboxamide [RHEA:18445]
  (6R)-10-formyltetrahydrofolate + 5-amino-1-(5-phospho-beta-D-ribosyl)imidazole-4-carboxamide = 5-formamido-1-(5-phospho-D-ribosyl)imidazole-4-carboxamide + (6S)-5,6,7,8-tetrahydrofolate [RHEA:22192]

Sub-pathway: N(1)-(5-phospho-D-ribosyl)glycinamide from 5-phospho-alpha-D-ribose 1-diphosphate
Step 2 of 2: phosphoribosylamine--glycine ligase (EC 6.3.4.13). Genes: purD (DXN04_06735, A0A3E1P4J9)
  5-phospho-beta-D-ribosylamine + glycine + ATP = N(1)-(5-phospho-beta-D-ribosyl)glycinamide + ADP + phosphate + H(+) [RHEA:17453]

Sub-pathway: N(2)-formyl-N(1)-(5-phospho-D-ribosyl)glycinamide from N(1)-(5-phospho-D-ribosyl)glycinamide (10-formyl THF route)
Step 1 of 1: phosphoribosylglycinamide formyltransferase 1 (EC 2.1.2.2). Genes: purN (DXN04_08245, A0A3E1P5H3)
  N(1)-(5-phospho-beta-D-ribosyl)glycinamide + (6R)-10-formyltetrahydrofolate = N(2)-formyl-N(1)-(5-phospho-beta-D-ribosyl)glycinamide + (6S)-5,6,7,8-tetrahydrofolate + H(+) [RHEA:15053]

Sub-pathway: 5-amino-1-(5-phospho-D-ribosyl)imidazole from N(2)-formyl-N(1)-(5-phospho-D-ribosyl)glycinamide
Step 1 of 2: phosphoribosylformylglycinamidine synthase (EC 6.3.5.3). Genes: purL (DXN04_28405, A0A3E1NUP9), purS (DXN04_13265, A0A3E1P240), purL (DXN04_01100, A0A3E1P7K3)
  N(2)-formyl-N(1)-(5-phospho-beta-D-ribosyl)glycinamide + L-glutamine + ATP + H2O = 2-formamido-N(1)-(5-O-phospho-beta-D-ribosyl)acetamidine + L-glutamate + ADP + phosphate + H(+) [RHEA:17129]
Step 1 of 2: phosphoribosylformylglycinamidine synthase (EC 6.3.5.3); glutaminase (EC 3.5.1.2). Genes: purQ (DXN04_13770, A0A3E1P2D6)
  N(2)-formyl-N(1)-(5-phospho-beta-D-ribosyl)glycinamide + L-glutamine + ATP + H2O = 2-formamido-N(1)-(5-O-phospho-beta-D-ribosyl)acetamidine + L-glutamate + ADP + phosphate + H(+) [RHEA:17129]
  L-glutamine + H2O = L-glutamate + NH4(+) [RHEA:15889]
Step 2 of 2: phosphoribosylformylglycinamidine cyclo-ligase (EC 6.3.3.1). Genes: DXN04_25095 (A0A3E1NVY3)
  2-formamido-N(1)-(5-O-phospho-beta-D-ribosyl)acetamidine + ATP = 5-amino-1-(5-phospho-beta-D-ribosyl)imidazole + ADP + phosphate + H(+) [RHEA:23032]

Sub-pathway: 5-amino-1-(5-phospho-D-ribosyl)imidazole-4-carboxylate from 5-amino-1-(5-phospho-D-ribosyl)imidazole (N5-CAIR route)
Step 1 of 2: 5-(carboxyamino)imidazole ribonucleotide synthase (EC 6.3.4.18). Genes: purK (DXN04_28175, A0A3E1NUS0)
  5-amino-1-(5-phospho-beta-D-ribosyl)imidazole + hydrogencarbonate + ATP = 5-carboxyamino-1-(5-phospho-D-ribosyl)imidazole + ADP + phosphate + 2 H(+) [RHEA:19317]
Step 2 of 2: 5-(carboxyamino)imidazole ribonucleotide mutase (EC 5.4.99.18). Genes: purE (DXN04_28180, A0A3E1NUH2)
  5-carboxyamino-1-(5-phospho-D-ribosyl)imidazole + H(+) = 5-amino-1-(5-phospho-D-ribosyl)imidazole-4-carboxylate [RHEA:13193]

Sub-pathway: 5-amino-1-(5-phospho-D-ribosyl)imidazole-4-carboxamide from 5-amino-1-(5-phospho-D-ribosyl)imidazole-4-carboxylate
Step 1 of 2: phosphoribosylaminoimidazolesuccinocarboxamide synthase (EC 6.3.2.6). Genes: purC (DXN04_18240, A0A3E1P164)
  5-amino-1-(5-phospho-D-ribosyl)imidazole-4-carboxylate + L-aspartate + ATP = (2S)-2-[5-amino-1-(5-phospho-beta-D-ribosyl)imidazole-4-carboxamido]succinate + ADP + phosphate + 2 H(+) [RHEA:22628]
Step 2 of 2: adenylosuccinate lyase (EC 4.3.2.2). Genes: DXN04_20380 (A0A3E1NZL2)
  (2S)-2-[5-amino-1-(5-phospho-beta-D-ribosyl)imidazole-4-carboxamido]succinate = 5-amino-1-(5-phospho-beta-D-ribosyl)imidazole-4-carboxamide + fumarate [RHEA:23920]
  N(6)-(1,2-dicarboxyethyl)-AMP = fumarate + AMP [RHEA:16853]

Sub-pathway: formate from 10-formyl-5,6,7,8-tetrahydrofolate
Step 1 of 1: formyltetrahydrofolate deformylase (EC 3.5.1.10). Genes: purU (DXN04_02860, A0A3E1P8H1)
  (6R)-10-formyltetrahydrofolate + H2O = (6S)-5,6,7,8-tetrahydrofolate + formate + H(+) [RHEA:19833]

Pathway: IMP biosynthesis via de novo pathway (purine metabolism) in Chitinophaga silvisoli.
